MapMan bin: RNA processing > RNA modification > N6-threonylcarbamoylation > threonylcarbamoyl-AMP synthase (SUA5)
Species: Davidia involucrata
Database: MapMan bin assignment (PLAZA 5.0)
Identifier: 16.5.2.1
Parent bin: RNA processing > RNA modification > N6-threonylcarbamoylation

Genes assigned to this bin (3):
- Dinv33336
- Dinv32753
- Dinv32752
